superpathway of guanosine nucleotides degradation (plants)

Organism: Brassica oleracea var. capitata
Source: Boleracea_capitataCyc enzyme list, placed on PMN pathways by enzyme name (computationally predicted pathway/genome database)

Reaction steps:
[guanosine nucleotides degradation II]
1. GMP + H2O => guanosine + phosphate (EC 3.1.3.5; RXN-7609)
   no enzyme is linked to this step in the database
2. guanosine + H2O => D-ribofuranose + guanine (EC 3.2.2.1; RXN0-366)
   no enzyme is linked to this step in the database
3. H+ + H2O + guanine => xanthine + ammonium (EC 3.5.4.3; GUANINE-DEAMINASE-RXN)
   no enzyme is linked to this step in the database
4. xanthine + NAD+ + H2O <=> urate + NADH + H+ (EC 1.17.1.4; RXN0-901)
   enzyme: xanthine:NAD+ oxidoreductase, encoded by Bol006035, Bol006034, Bol016552, Bol013702
[guanosine nucleotides degradation I]
5. H+ + H2O + guanosine => ammonium + xanthosine (EC 3.5.4.15; GUANOSINE-DEAMINASE-RXN)
   no enzyme is linked to this step in the database
   follows step 1
6. xanthosine + H2O => D-ribofuranose + xanthine (EC 3.2.2.1; RXN0-363)
   no enzyme is linked to this step in the database

Genes (4): Bol006035, Bol006034, Bol016552, Bol013702

Identifier: PWY-6595
Pathway class: Guanosine Nucleotide Degradation
Part of: purine nucleotides degradation I (plants)
Sub-pathways: guanosine nucleotides degradation II; guanosine nucleotides degradation I
Linked pathways: urate -> urate conversion to allantoin I
Evidence in the reference record: curator inference

Summary (from the reference record of this pathway):
In most plants, purine nucleotides are completely degraded to CO2 and ammonia via the ureides (S)-(+)-allantoin and allantoate. This degradation proceeds via the intermediates xanthine and urate. The initial step of GMP degradation is the conversion of GMP to guanosine, which can be degraded to xanthine in two ways (via guanine or xanthosine) depending on the order in which a deaminase and a nucleosidase act. Studies in tea leaves and cultured Catharanthus roseus cells showed that guanosine deaminase activity was much higher than that of guanine deaminase. It indicates the degradation pathway of GMP via xanthosine is likely to be the major route in this plant. However, the guanosine deaminase enzymatic activity has not been reported from other sources. Regardless of the exact steps leading to its formation, xanthine is converted to urate by xanthine dehydrogenase [PMID 14726515], and the latter is converted to (S)-(+)-allantoin as described in urate conversion to allantoin I. The plant pathway is very similar to that found in mammals. However, mammals do not have the enzyme guanosine deaminase (EC 3.5.4.15) [PMID 14725335] (see purine nucleotides degradation II (aerobic)).
